# 1 > 1 > 1 > 5 > 2 > 1 > 2

Organism: Solanum tuberosum
Source: MapMan bin assignment (Mercator4 v7, UniTato)

1 > 1 > 1 > 5 > 2 > 1 > 2 > 1 (3):
- Soltu.DM.04G020020
- Soltu.DM.04G020100
- Soltu.DM.04G020200

1 > 1 > 1 > 5 > 2 > 1 > 2 > 2 (1):
- Soltu.DM.02G028820

Identifier: 1.1.1.5.2.1.2
Parent bin: Photosynthesis > photophosphorylation > photosystem II > photosynthetic acclimation > non-photochemical quenching (NPQ) > qE/qZ-type quenching
Child terms with annotated genes: 1 > 1 > 1 > 5 > 2 > 1 > 2 > 1 (3); 1 > 1 > 1 > 5 > 2 > 1 > 2 > 2 (1)
